Membrane Lipid Metabolism in Mycobacterium goodii X7B
Subsystem of EMBL GEMs Mycobacterium goodii X7B, a genome-scale metabolic model of Mycobacterium goodii X7B. It holds 49 reactions and 36 genes.
The model file names no subsystems; reactions are grouped by the subsystem or pathway that their identifiers have in BiGG, VMH, KEGG or MetaCyc, so a group may be only a fragment of its pathway.

1. Acetyl-CoA acyltransferase (hexadecanoyl-CoA), (r)
   3-Oxooctadecanoyl-CoA + CoA <-> Acetyl-CoA + Palmitoyl-CoA (n-C16:0CoA)  (cytosol)
   Genes: WP_049744377.1 or WP_049745352.1 or WP_049746115.1 or WP_049749015.1

2. Acetyl-CoA C-acetyltransferase, EC 2.3.1.9
   2 Acetyl-CoA <-> Acetoacetyl-CoA + CoA  (cytosol)
   Genes: WP_049744377.1 or WP_049745288.1 or WP_049745352.1 or WP_049746115.1 or WP_049746260.1 or WP_049746376.1 or WP_049749015.1 or WP_049749099.1 or WP_083453207.1

3. 3-hydroxyacyl-CoA dehydrogenase (acetoacetyl-CoA), EC 1.1.1.35
   Acetoacetyl-CoA + H+ + NADH <-> (S)-3-Hydroxybutanoyl-CoA + NAD+  (cytosol)
   Genes: WP_049744551.1 or WP_049744559.1

4. 3-hydroxyacyl-CoA dehydratase (3-hydroxybutanoyl-CoA), EC 4.2.1.55
   (S)-3-Hydroxybutanoyl-CoA <-> Crotonoyl-CoA + H2O  (cytosol)
   Genes: WP_049743894.1 or WP_049743938.1 or WP_049744548.1 or WP_049745005.1 or WP_049745284.1 or WP_049745645.1 or WP_049746685.1 or WP_049747769.1

5. Acyl-CoA dehydrogenase (butanoyl-CoA), EC 1.3.99.3
   Butanoyl-CoA + FAD <-> Crotonoyl-CoA + FADH2  (cytosol)
   Genes: WP_049743222.1 or WP_049744401.1 or WP_049744530.1 or WP_049744549.1 or WP_049747610.1 or WP_049747616.1 or WP_049748690.1

6. 3-hydroxyacyl-CoA dehydrogenase (acetoacetyl-CoA), EC 1.1.1.35
   (S)-3-Hydroxybutanoyl-CoA + NAD+ -> Acetoacetyl-CoA + H+ + NADH  (cytosol)
   Genes: WP_049745364.1

7. 3-ketoacyl-CoA thiolase, EC 2.3.1.9
   Acetoacetyl-CoA + CoA -> 2 Acetyl-CoA  (cytosol)
   Genes: WP_049744377.1 or WP_049745352.1 or WP_049749015.1

8. Acetyl-CoA C-acyltransferase (butanoyl-CoA) (r), EC 2.3.1.9
   Acetyl-CoA + Butanoyl-CoA <-> 3-Oxohexanoyl-CoA + CoA  (cytosol)
   Genes: WP_049744377.1 or WP_049745288.1 or WP_049745352.1 or WP_049746115.1 or WP_049749015.1

9. 3-hydroxyacyl-CoA dehydrogenase (3-oxohexanoyl-CoA), EC 1.1.1.35
   3-Oxohexanoyl-CoA + H+ + NADH <-> (S)-3-Hydroxyhexanoyl-CoA + NAD+  (cytosol)
   Genes: WP_049744551.1 or WP_049744559.1

10. 3-hydroxyacyl-CoA dehydratase (3-hydroxyhexanoyl-CoA), EC 4.2.1.74
   (S)-3-Hydroxyhexanoyl-CoA <-> H2O + Trans-Hex-2-enoyl-CoA  (cytosol)
   Genes: WP_049743894.1 or WP_049743938.1 or WP_049744548.1 or WP_049745005.1 or WP_049745284.1 or WP_049745645.1 or WP_049746154.1 or WP_049746685.1 or WP_049747769.1

11. Acyl-CoA dehydrogenase (hexanoyl-CoA), EC 1.3.99.3
   FAD + Hexanoyl-CoA (n-C6:0CoA) <-> FADH2 + Trans-Hex-2-enoyl-CoA  (cytosol)
   Genes: WP_049743222.1 or WP_049744401.1 or WP_049744530.1 or WP_049744549.1 or WP_049747610.1 or WP_049747616.1 or WP_049748690.1

12. 3-hydroxyacyl-CoA dehydrogenase (3-oxohexanoyl-CoA), EC 1.1.1.35
   (S)-3-Hydroxyhexanoyl-CoA + NAD+ -> 3-Oxohexanoyl-CoA + H+ + NADH  (cytosol)
   Genes: WP_049745364.1

13. Acetyl-CoA C-acyltransferase (hexanoyl-CoA) (r), EC 2.3.1.9
   Acetyl-CoA + Hexanoyl-CoA (n-C6:0CoA) <-> 3-Oxooctanoyl-CoA + CoA  (cytosol)
   Genes: WP_049744377.1 or WP_049745288.1 or WP_049745352.1 or WP_049746115.1 or WP_049749015.1

14. 3-hydroxyacyl-CoA dehydrogenase (3-oxooctanoyl-CoA), EC 1.1.1.35
   3-Oxooctanoyl-CoA + H+ + NADH <-> (S)-3-Hydroxyoctanoyl-CoA + NAD+  (cytosol)
   Genes: WP_049744551.1 or WP_049744559.1

15. 3-hydroxyacyl-CoA dehydratase (3-hydroxyoctanoyl-CoA), EC 4.2.1.74
   (S)-3-Hydroxyoctanoyl-CoA <-> H2O + Trans-Oct-2-enoyl-CoA  (cytosol)
   Genes: WP_049743894.1 or WP_049743938.1 or WP_049744548.1 or WP_049745005.1 or WP_049745284.1 or WP_049745645.1 or WP_049746154.1 or WP_049746685.1 or WP_049747769.1

16. Acyl-CoA dehydrogenase (octanoyl-CoA), EC 1.3.99.3
   FAD + Octanoyl-CoA (n-C8:0CoA) <-> FADH2 + Trans-Oct-2-enoyl-CoA  (cytosol)
   Genes: WP_049743222.1 or WP_049744401.1 or WP_049744530.1 or WP_049744549.1 or WP_049747610.1 or WP_049747616.1 or WP_049748690.1

17. 3-hydroxyacyl-CoA dehydrogenase (3-oxooctanoyl-CoA), EC 1.1.1.35
   (S)-3-Hydroxyoctanoyl-CoA + NAD+ -> 3-Oxooctanoyl-CoA + H+ + NADH  (cytosol)
   Genes: WP_049745364.1

18. Acetyl-CoA C-acyltransferase (octanoyl-CoA) (r), EC 2.3.1.9
   Acetyl-CoA + Octanoyl-CoA (n-C8:0CoA) <-> 3-Oxodecanoyl-CoA + CoA  (cytosol)
   Genes: WP_049744377.1 or WP_049745288.1 or WP_049745352.1 or WP_049746115.1 or WP_049749015.1

19. 3-hydroxyacyl-CoA dehydrogenase (3-oxodecanoyl-CoA), EC 1.1.1.35
   3-Oxodecanoyl-CoA + H+ + NADH <-> (S)-3-Hydroxydecanoyl-CoA + NAD+  (cytosol)
   Genes: WP_049744551.1 or WP_049744559.1

20. 3-hydroxyacyl-CoA dehydratase (3-hydroxydecanoyl-CoA), EC 4.2.1.74
   (S)-3-Hydroxydecanoyl-CoA <-> Trans-Dec-2-enoyl-CoA + H2O  (cytosol)
   Genes: WP_049743894.1 or WP_049743938.1 or WP_049744548.1 or WP_049745005.1 or WP_049745284.1 or WP_049745645.1 or WP_049746154.1 or WP_049746685.1 or WP_049747769.1

21. Acyl-CoA dehydrogenase (decanoyl-CoA), EC 1.3.99.3
   Decanoyl-CoA (n-C10:0CoA) + FAD <-> Trans-Dec-2-enoyl-CoA + FADH2  (cytosol)
   Genes: WP_049743222.1 or WP_049744401.1 or WP_049744530.1 or WP_049744549.1 or WP_049747610.1 or WP_049747616.1 or WP_049748690.1

22. 3-hydroxyacyl-CoA dehydrogenase (3-oxodecanoyl-CoA), EC 1.1.1.35
   (S)-3-Hydroxydecanoyl-CoA + NAD+ -> 3-Oxodecanoyl-CoA + H+ + NADH  (cytosol)
   Genes: WP_049745364.1

23. Acetyl-CoA C-acyltransferase (dodecanoyl-CoA) (r), EC 2.3.1.9
   Acetyl-CoA + Dodecanoyl-CoA (n-C12:0CoA) <-> 3-Oxotetradecanoyl-CoA + CoA  (cytosol)
   Genes: WP_049744377.1 or WP_049745288.1 or WP_049745352.1 or WP_049746115.1 or WP_049749015.1

24. 3-hydroxyacyl-CoA dehydrogenase (3-oxotetradecanoyl-CoA), EC 1.1.1.35
   3-Oxotetradecanoyl-CoA + H+ + NADH <-> (S)-3-Hydroxytetradecanoyl-CoA + NAD+  (cytosol)
   Genes: WP_049744551.1 or WP_049744559.1

25. 3-hydroxyacyl-CoA dehydratase (3-hydroxytetradecanoyl-CoA), EC 4.2.1.74
   (S)-3-Hydroxytetradecanoyl-CoA <-> H2O + Trans-Tetradec-2-enoyl-CoA  (cytosol)
   Genes: WP_049743894.1 or WP_049743938.1 or WP_049744548.1 or WP_049745005.1 or WP_049745284.1 or WP_049745645.1 or WP_049746154.1 or WP_049746685.1 or WP_049747769.1

26. Acyl-CoA dehydrogenase (tetradecanoyl-CoA), EC 1.3.99.3
   FAD + Tetradecanoyl-CoA (n-C14:0CoA) <-> FADH2 + Trans-Tetradec-2-enoyl-CoA  (cytosol)
   Genes: WP_049743222.1 or WP_049744401.1 or WP_049744530.1 or WP_049744549.1 or WP_049747610.1 or WP_049747616.1 or WP_049748690.1

27. 3-cis-2-trans-enoyl-CoA isomerase, EC 5.3.3.8
   Tetradecenoyl-CoA (n-C14:1CoA) <-> Trans-Tetradec-2-enoyl-CoA  (cytosol)
   Genes: WP_049743894.1 or WP_049743938.1 or WP_049744548.1 or WP_049745005.1 or WP_049745645.1 or WP_049746685.1 or WP_049747769.1

28. 3-hydroxyacyl-CoA dehydrogenase (3-oxotetradecanoyl-CoA), EC 1.1.1.35
   (S)-3-Hydroxytetradecanoyl-CoA + NAD+ -> 3-Oxotetradecanoyl-CoA + H+ + NADH  (cytosol)
   Genes: WP_049745364.1

29. Acetyl-CoA C-acyltransferase (tetradecanoyl-CoA) (r), EC 2.3.1.9
   Acetyl-CoA + Tetradecanoyl-CoA (n-C14:0CoA) <-> 3-Oxohexadecanoyl-CoA + CoA  (cytosol)
   Genes: WP_049744377.1 or WP_049745288.1 or WP_049745352.1 or WP_049746115.1 or WP_049749015.1

30. 3-hydroxyacyl-CoA dehydrogenase (3-oxohexadecanoyl-CoA), EC 1.1.1.35
   3-Oxohexadecanoyl-CoA + H+ + NADH <-> (S)-3-Hydroxyhexadecanoyl-CoA + NAD+  (cytosol)
   Genes: WP_049744551.1 or WP_049744559.1

31. 3-hydroxyacyl-CoA dehydratase (3-hydroxyhexadecanoyl-CoA), EC 4.2.1.74
   (S)-3-Hydroxyhexadecanoyl-CoA <-> H2O + Trans-Hexadec-2-enoyl-CoA  (cytosol)
   Genes: WP_049743894.1 or WP_049743938.1 or WP_049744548.1 or WP_049745005.1 or WP_049745284.1 or WP_049745645.1 or WP_049746154.1 or WP_049746685.1 or WP_049747769.1

32. Acyl-CoA dehydrogenase (hexadecanoyl-CoA), EC 1.3.99.3
   FAD + Palmitoyl-CoA (n-C16:0CoA) <-> FADH2 + Trans-Hexadec-2-enoyl-CoA  (cytosol)
   Genes: WP_049743222.1 or WP_049744401.1 or WP_049744530.1 or WP_049744549.1 or WP_049747610.1 or WP_049747616.1 or WP_049748690.1

33. 3-cis-2-trans-enoyl-CoA isomerase, EC 5.3.3.8
   Hexadecenoyl-CoA (n-C16:1CoA) <-> Trans-Hexadec-2-enoyl-CoA  (cytosol)
   Genes: WP_049743894.1 or WP_049743938.1 or WP_049744548.1 or WP_049745005.1 or WP_049745645.1 or WP_049746685.1 or WP_049747769.1

34. 3-hydroxyacyl-CoA dehydrogenase (3-oxohexadecanoyl-CoA), EC 1.1.1.35
   (S)-3-Hydroxyhexadecanoyl-CoA + NAD+ -> 3-Oxohexadecanoyl-CoA + H+ + NADH  (cytosol)
   Genes: WP_049745364.1

35. Acetyl-CoA carboxylase, EC 6.4.1.2
   Acetyl-CoA + ATP + Bicarbonate -> ADP + H+ + Malonyl-CoA + Phosphate  (cytosol)
   Genes: (WP_049743639.1 and WP_049749121.1) or (WP_049744981.1 and WP_049747882.1) or (WP_049747882.1 and WP_049747883.1)

36. Malonyl-CoA-ACP transacylase, EC 2.3.1.86
   Acyl carrier protein + Malonyl-CoA <-> CoA + Malonyl-[acyl-carrier protein]  (cytosol)
   Genes: WP_049748237.1 or WP_083452916.1

37. Fatty acid biosynthesis (n-C16:0)
   Acetoacetyl-ACP + 20 H+ + 6 Malonyl-[acyl-carrier protein] + 14 NADPH -> 6 Acyl carrier protein + 6 CO2 + 7 H2O + 14 NADP+ + Palmitoyl-ACP (n-C16:0ACP)  (cytosol)

38. Acetyl-CoA ACP transacylase, EC 2.3.1.86
   Acyl carrier protein + Acetyl-CoA <-> Acetyl-ACP + CoA  (cytosol)
   Genes: WP_049748136.1

39. Beta-ketoacyl-ACP synthase, EC 2.3.1.86
   Acetyl-ACP + H+ + Malonyl-[acyl-carrier protein] -> Acyl carrier protein + Acetoacetyl-ACP + CO2  (cytosol)
   Genes: WP_049748136.1

40. Beta-ketoacyl-ACP synthase (2), EC 2.3.1.180
   Acetyl-CoA + H+ + Malonyl-[acyl-carrier protein] -> Acetoacetyl-ACP + CO2 + CoA  (cytosol)
   Genes: WP_049748136.1

41. Acyl-CoA dehydrogenase (dodecanoyl-CoA), EC 1.3.99.3
   Dodecanoyl-CoA (n-C12:0CoA) + FAD -> Trans-Dodec-2-enoyl-CoA + FADH2  (cytosol)
   Genes: WP_049743222.1 or WP_049744401.1 or WP_049744530.1 or WP_049744549.1 or WP_049747610.1 or WP_049747616.1 or WP_049748690.1

42. 3-hydroxyacyl-CoA dehydratase (3-hydroxydodecanoyl-CoA), EC 4.2.1.74
   (S)-3-Hydroxydodecanoyl-CoA <-> Trans-Dodec-2-enoyl-CoA + H2O  (cytosol)
   Genes: WP_049743894.1 or WP_049743938.1 or WP_049744548.1 or WP_049745005.1 or WP_049745284.1 or WP_049745645.1 or WP_049746685.1 or WP_049747769.1

43. Acyl-CoA dehydrogenase (octadecanoyl-CoA)
   FAD + Stearoyl-CoA (n-C18:0CoA) <-> FADH2 + Trans-Octadec-2-enoyl-CoA  (cytosol)
   Genes: WP_049743222.1 or WP_049744401.1 or WP_049744530.1 or WP_049744549.1 or WP_049747610.1 or WP_049747616.1 or WP_049748690.1

44. 3-cis-2-trans-enoyl-CoA isomerase, EC 5.3.3.8
   Octadecenoyl-CoA (n-C18:1CoA) <-> Trans-Octadec-2-enoyl-CoA  (cytosol)
   Genes: WP_049743894.1 or WP_049743938.1 or WP_049744548.1 or WP_049745005.1 or WP_049745645.1 or WP_049746685.1 or WP_049747769.1

45. 3-hydroxyacyl-CoA dehydratase (3-hydroxyoctadecanoyl-CoA), EC 4.2.1.134
   (S)-3-Hydroxyoctadecanoyl-CoA <-> H2O + Trans-Octadec-2-enoyl-CoA  (cytosol)
   Genes: WP_049743894.1 or WP_049743938.1 or WP_049744548.1 or WP_049745005.1 or WP_049745645.1 or WP_049746685.1 or WP_049747769.1

46. 3-hydroxyacyl-CoA dehydrogenase (3-oxooctadecanoyl-CoA), peroxisomal, EC 1.1.1.35
   3-Oxooctadecanoyl-CoA + H+ + NADH <-> (S)-3-Hydroxyoctadecanoyl-CoA + NAD+  (cytosol)
   Genes: WP_049744551.1 or WP_049744559.1

47. Acetyl-CoA C-acyltransferase (decanoyl-CoA) (r), EC 2.3.1.9
   3-Oxododecanoyl-CoA + CoA -> Acetyl-CoA + Decanoyl-CoA (n-C10:0CoA)  (cytosol)
   Genes: WP_049744377.1 or WP_049745288.1 or WP_049745352.1 or WP_049746115.1 or WP_049749015.1

48. 3-hydroxyacyl-CoA dehydrogenase (3-oxododecanoyl-CoA), EC 1.1.1.35
   3-Oxododecanoyl-CoA + H+ + NADH <-> (S)-3-Hydroxydodecanoyl-CoA + NAD+  (cytosol)
   Genes: WP_049744551.1 or WP_049744559.1

49. 3-hydroxyacyl-CoA dehydrogenase (3-oxododecanoyl-CoA), EC 1.1.1.35
   (S)-3-Hydroxydodecanoyl-CoA + NAD+ -> 3-Oxododecanoyl-CoA + H+ + NADH  (cytosol)
   Genes: WP_049745364.1

Genes: WP_049744377.1, WP_049745288.1, WP_049745352.1, WP_049746115.1, WP_049746260.1, WP_049746376.1, WP_049749015.1, WP_049749099.1, WP_083453207.1, WP_049743639.1, WP_049749121.1, WP_049744981.1, WP_049747882.1, WP_049747883.1, WP_049743222.1, WP_049744401.1, WP_049744530.1, WP_049744549.1, WP_049747610.1, WP_049747616.1, WP_049748690.1, WP_049748136.1, WP_049743894.1, WP_049743938.1, WP_049744548.1, WP_049745005.1, WP_049745645.1, WP_049746685.1, WP_049747769.1, WP_049745284.1, WP_049746154.1, WP_049744551.1, WP_049744559.1, WP_049745364.1, WP_049748237.1, WP_083452916.1